Organism: Acer truncatum
Source: MapMan bin assignment (PLAZA 5.0)

Genes assigned to this bin (1):
- Atru.chr6.3194

MapMan bin: Protein modification > targeting peptide maturation > plastid > plastidial inner envelope protease (AraSP)
Identifier: 18.11.3.2
Parent bin: Protein modification > targeting peptide maturation > plastid
